XMP biosynthesis via de novo pathway in Thiobacillus denitrificans

Class: Purine metabolism. Proteins placed by automatic annotation (unreviewed entries).

Sub-pathway: XMP from IMP
Step 1 of 1: IMP dehydrogenase (EC 1.1.1.205). Genes: guaB (ABW22_11270, A0A106BLV5)
  IMP + NAD(+) + H2O = XMP + NADH + H(+) [RHEA:11708]
